AGORA2 Burkholderia cenocepacia J2315: Lysine metabolism
Organism: Burkholderia cenocepacia J2315
23 reactions and 47 genes.

- N2-Acetyl-L-aminoadipyl-delta-phosphate + NADPH → N2-Acetyl-L-aminoadipate semialdehyde + NADP+ + phosphate in the cytosol. Lysine biosynthesis AAA pathway 2/AcetylCoA to Lysine, encoded by asd [WP_012493211.1] or QU43_RS59315.
- N2-Acetyl-L-aminoadipate semialdehyde + L-glutamate ⇌ N2-Acetyl-L-lysine + 2-Oxoglutarate in the cytosol. Lysine biosynthesis AAA pathway 2/AcetylCoA to Lysine, encoded by WL90_RS13085 [WP_006488944.1].
- L-2-aminoadipate(1-) + 2-Oxoglutarate ⇌ 2-oxoadipate(2-) + L-glutamate in the cytosol. 2-Aminoadipate Transaminase, Irreversible (EC 2.6.1.39), encoded by QU43_RS48900.
- L-glutamate + H2O + H+ + 2,3,4,5-Tetrahydrodipicolinate → LL-2,6-Diaminoheptanedioate + 2-Oxoglutarate in the cytosol. L,L-diaminopimelate aminotransferase (irreversible), encoded by 216591.5.3240.peg.
- LL-2,6-Diaminoheptanedioate ⇌ meso-2,6-Diaminoheptanedioate in the cytosol. diaminopimelate epimerase (EC 5.1.1.7), encoded by dapF [WP_006482985.1] or QU43_RS39100 or QU43_RS68195 or WP_006485041.1.
- meso-2,6-Diaminoheptanedioate + H+ → CO2 + L-lysine in the cytosol. diaminopimelate decarboxylase (EC 4.1.1.20), encoded by 216591.5.1308_22.peg or 216591.5.4179_22.peg or 216591.5.4388_22.peg or 216591.5.4455_21.peg or 216591.5.4699_21.peg or 216591.5.487_22.peg or 216591.5.6278_21.peg or 216591.5.6288_22.peg or 216591.5.6879_22.peg or 216591.5.860_22.peg.
- H2O + Lysopine + NADP+ ⇌ H+ + L-lysine + NADPH + Pyruvate in the cytosol. N2-(D-1-carboxylethyl)-L-lysine:NADP+ oxidoreductase (L-lysine-forming), encoded by QU43_RS53170 or proC [WP_006492995.1].
- L-lysine ⇌ (3S)-3,6-Diaminohexanoate in the cytosol. Lysine 2,3-aminomutase (EC 5.4.3.2), encoded by QU43_RS68860 or WP_043033117.1.
- H+ + L-lysine → 1,5-Diaminopentane + CO2 in the cytosol. lysine decarboxylase (EC 4.1.1.18), encoded by QU43_RS59915 or QU43_RS49820.
- H2O + L-lysine + O2 → L-allysine + Hydrogen peroxide + Ammonium in the cytosol. L-lysine:oxygen 6-oxidoreductase (deaminating), encoded by WP_006481879.1 or QU43_RS60695 or WP_006495056.1.
- H2O + NAD+ + L-saccharopinate(1-) ⇌ L-allysine + L-glutamate + H+ + NADH in the cytosol. N6-(L-1,3-Dicarboxypropyl)-L-lysine:NAD+ oxidoreductase, encoded by WP_006481527.1 or WP_006483094.1 or WP_006483363.1.
- 2-Oxoglutarate + N6-Acetyl-LL-2,6-diaminoheptanedioate ⇌ N Acetyl L 2 amino 6 oxopimelate + L-glutamate in the cytosol. Acetyl-L,L-diaminopimelate aminotransferase (EC 2.6.1.-), encoded by 216591.5.7105.peg.
- 2-Oxoglutarate + N6-Acetyl-L-lysine ⇌ 6-Acetamido-2-oxohexanoate + L-glutamate in the cytosol. N6-Acetyl-L-lysine:2-oxoglutarate aminotransferase, encoded by WL90_RS13085 [WP_006488944.1].
- 2-Oxoglutarate + N-Succinyl-LL-2,6-diaminoheptanedioate ⇌ L-glutamate + N-Succinyl-2-L-amino-6-oxoheptanedioate in the cytosol. succinyldiaminopimelate transaminase (EC 2.6.1.17), encoded by 216591.5.2183_9.peg.
- L-lysine ⇌ D-lysine in the cytosol. Lysine racemase, encoded by QU43_RS40140 or QU43_RS46435.
- D-lysine ⇌ 2,5-Diaminohexanoate in the cytosol. D-2,6-Diaminohexanoic acid 5,6-aminomutase, encoded by WP_006484243.1.
- L-Aspartate 4-semialdehyde + Pyruvate ⇌ 4-hydroxy-tetrahydrodipicolinate + H2O + H+ in the cytosol. 4-hydroxy-tetrahydrodipicolinate synthase, encoded by 216591.5.2256.peg or 216591.5.6602.peg or 216591.5.674.peg or 216591.5.6786.peg.
- 4-hydroxy-tetrahydrodipicolinate + H+ + NADH ⇌ H2O + NAD+ + 2,3,4,5-Tetrahydrodipicolinate in the cytosol. 4-hydroxy-tetrahydrodipicolinate reductase, encoded by 216591.5.3503.peg or 216591.5.5764.peg.
- H2O + Succinyl-CoA + 2,3,4,5-Tetrahydrodipicolinate → CoA + N-Succinyl-2-L-amino-6-oxoheptanedioate in the cytosol. tetrahydrodipicolinate succinylase (EC 2.3.1.117), encoded by 216591.5.2184.peg.
- H2O + N6-Acetyl-LL-2,6-diaminoheptanedioate → LL-2,6-Diaminoheptanedioate + Acetate in the cytosol. N-acetyl-L,L-diaminopimelate deacetylase irreversible, encoded by 216591.5.528_17.peg or 216591.5.6579_17.peg.
- S-Adenosyl-L-methionine + Peptidyl-L-lysine → Protein N6-Methyl-L-Lysine + S-Adenosyl-L-homocysteine in the cytosol. HMR 6975 (EC 2.1.1.43), encoded by QU43_RS51440.
- Protein N6-Methyl-L-Lysine + S-Adenosyl-L-methionine → Protein N6,N6-dimethyl-L-lysine + S-Adenosyl-L-homocysteine in the cytosol. S-Adenosyl-L-Methionine:Cytochrome-C-L-Lysine N6-Methyltransferase (EC 2.1.1.43), encoded by QU43_RS51440.
- H2O + N-Succinyl-LL-2,6-diaminoheptanedioate → LL-2,6-Diaminoheptanedioate + Succinate in the cytosol. succinyl-diaminopimelate desuccinylase (EC 3.5.1.18), encoded by 216591.5.2186.peg.